Organism: Rosa chinensis
Source: RchinensisCyc enzyme list, placed on PMN pathways by enzyme name (computationally predicted pathway/genome database)

Reaction steps:
1. glycine + a tetrahydrofolate + NAD+ => a 5,10-methylenetetrahydrofolate + ammonium + CO2 + NADH (EC 1.4.1.27)
   enzyme: gcv system, encoded by RcHm_v2.0_Chr5g0020141, RcHm_v2.0_Chr2g0153611
2. glycine + a 5,10-methylenetetrahydrofolate + H2O <=> L-serine + a tetrahydrofolate (EC 2.1.2.1)
   enzyme: 5,10-methylenetetrahydrofolate:glycine hydroxymethyltransferase, encoded by RcHm_v2.0_Chr5g0052761, RcHm_v2.0_Chr7g0221291, RcHm_v2.0_Chr7g0222651, RcHm_v2.0_Chr7g0223221, RcHm_v2.0_Chr7g0233441, RcHm_v2.0_Chr7g0235741, RcHm_v2.0_Chr7g0240491, RcHm_v2.0_Chr1g0360671, RcHm_v2.0_Chr4g0413581, RcHm_v2.0_Chr2g0110071
3. L-serine => pyruvate + ammonium (EC 4.3.1.17)
   enzyme: L-serine deaminase, encoded by RcHm_v2.0_Chr7g0198231

Genes (13): RcHm_v2.0_Chr5g0020141, RcHm_v2.0_Chr2g0153611, RcHm_v2.0_Chr5g0052761, RcHm_v2.0_Chr7g0221291, RcHm_v2.0_Chr7g0222651, RcHm_v2.0_Chr7g0223221, RcHm_v2.0_Chr7g0233441, RcHm_v2.0_Chr7g0235741, RcHm_v2.0_Chr7g0240491, RcHm_v2.0_Chr1g0360671, RcHm_v2.0_Chr4g0413581, RcHm_v2.0_Chr2g0110071, RcHm_v2.0_Chr7g0198231

The pathway described above is: glycine degradation

Identifier: PWY0-1608
Pathway class: Glycine Degradation
Evidence in the reference record: experimental
